One subsystem of 9823 (GEMsforTrophicLevels), a genome-scale metabolic model of Sus scrofa: 11 reactions and 15 genes.

- globotriaosylceramide + UDP-N-acetyl-D-galactosamine → globoside + H+ + UDP in the lysosome. Globotriaosylceramide 3-Beta-N-Acetylgalactosaminyltransferase (EC 2.4.1.79), encoded by B3GALNT1.
- LacCer pool + UDP-galactose → globotriaosylceramide + H+ + UDP in the cytosol. HMR_0801 (EC 2.4.1.228), encoded by A4GALT.
- globotriaosylceramide + H2O → galactose + LacCer pool in the cytosol. Alpha-Galactosidase (EC 3.2.1.22), encoded by GLA.
- globotriaosylceramide + UDP-N-acetyl-D-galactosamine → globoside + H+ + UDP in the cytosol. Globotriaosylceramide 3-Beta-N-Acetylgalactosaminyltransferase (EC 2.4.1.79), encoded by B3GALNT1.
- globoside + H2O → globotriaosylceramide + N-acetylgalactosamine in the cytosol. Beta-N-Acetylhexosaminidase (EC 3.2.1.52), encoded by HEXA or HEXB or HEXD.
- globoside + UDP-galactose → galactosylgloboside + H+ + UDP in the cytosol. HMR 0809 (EC 2.4.1.-), encoded by B3GALT5.
- CMP-N-acetylneuraminate + galactosylgloboside → CMP + monosialylgalactosylgloboside in the cytosol. Beta-Galactoside Alpha-2, 3-Sialyltransferase (EC 2.4.99.4), encoded by ST3GAL1 or ST3GAL4 or ENSSSCG00000038843.
- monosialylgalactosylgloboside + UDP-N-acetyl-D-galactosamine → H+ + UDP + V3(NeuAc)2-Gb5Cer in the cytosol. Alpha-N-Acetylneuraminate Alpha-2, 8-Sialyltransferase (EC 2.4.99.8), encoded by ST8SIA1.
- galactosylgloboside + GDP-L-fucose → GDP + globo-H + H+ in the cytosol. HMR_0813 (EC 2.4.1.69), encoded by FUT2 or FUT1.
- globoside + UDP-N-acetyl-D-galactosamine → H+ + IV3GalNAca-Gb4Cer + UDP in the cytosol. Globoside Alpha-N-Acetylgalactosaminyltransferase (EC 2.4.1.88), encoded by GBGT1.
- H2O + IV3GalNAca-Gb4Cer → globoside + N-acetylgalactosamine in the cytosol. Alpha-N-Acetylgalactosaminidase (EC 3.2.1.49), encoded by NAGA.

Subsystem: Glycosphingolipid biosynthesis-globo series